Thymidylate biosynthesis in Bibersteinia trehalosi USDA-ARS-USMARC-192

Genome GCF_000347595.1 (Gammaproteobacteria); 5 of 7 orthologous groups present.

- NrdD, Anaerobic ribonucleoside-triphosphate reductase (COG1328; EC 1.1.98.6): WQG_RS04850 (WP_015432380.1, 708 aa)
  a ribonucleoside 5'-triphosphate + formate + H(+) = a 2'-deoxyribonucleoside 5'-triphosphate + CO2 + H2O
- Dcd, dCTP deaminase (COG0717; EC 3.5.4.13): WQG_RS06100 (WP_015432633.1, 194 aa)
  dCTP + H2O + H(+) = dUTP + NH4(+)
- Dut, dUTP pyrophosphatase (dUTPase) (COG0756; EC 3.6.1.23): WQG_RS09945 (WP_015433416.1, 151 aa)
  dUTP + H2O = dUMP + diphosphate + H(+)
- ThyA, Thymidylate synthase (COG0207; EC 2.1.1.45): WQG_RS03760 (WP_015432167.1, 284 aa)
  dUMP + (6R)-5,10-methylene-5,6,7,8-tetrahydrofolate = 7,8-dihydrofolate + dTMP
- Tmk, Thymidylate kinase (COG0125; EC 2.7.4.9): WQG_RS01305 (WP_015431693.1, 218 aa)
  dTMP + ATP = dTDP + ADP
Not found in this genome: Dut2 (COG4508), ThyX (COG1351)
